One subsystem of phaeogem Hapterophycus canaliculatus MALE, a genome-scale metabolic model of Hapterophycus canaliculatus: 7 reactions and 91 genes.

1. 2-Phospho-D-glycerate hydro-lyase
   2-phospho-D-glycerate <-> phosphoenolpyruvate + H2O  (cytosol)
   Genes: (H_canaliculatus_M_contigs1729_1_1 and H_canaliculatus_M_contigs11350_2_1) or (H_canaliculatus_M_contigs47197_1_1) or (H_canaliculatus_M_contigs612_3_2) or (H_canaliculatus_M_contigs60569_1_1) or (H_canaliculatus_M_contigs60569_1_1 and H_canaliculatus_M_contigs47197_1_1 and H_canaliculatus_M_contigs49682_1_1 and H_canaliculatus_M_contigs23825_1_1) or (H_canaliculatus_M_contigs23825_1_1) or (H_canaliculatus_M_contigs49682_1_1) or (H_canaliculatus_M_contigs49682_1_1 and H_canaliculatus_M_contigs23825_1_1) or (H_canaliculatus_M_contigs1729_1_1) or (H_canaliculatus_M_contigs60569_1_1 and H_canaliculatus_M_contigs49682_1_1 and H_canaliculatus_M_contigs23825_1_1)

2. ATP:pyruvate O2-phosphotransferase
   H+ + phosphoenolpyruvate + ADP -> pyruvate + ATP  (cytosol)
   Genes: (H_canaliculatus_M_contigs59746_1_1) or (H_canaliculatus_M_contigs24061_1_1) or (H_canaliculatus_M_contigs20497_1_1) or (H_canaliculatus_M_contigs5565_3_1) or (H_canaliculatus_M_contigs72628_1_1) or (H_canaliculatus_M_contigs35184_1_1) or (H_canaliculatus_M_contigs27304_1_1) or (H_canaliculatus_M_contigs26650_1_1) or (H_canaliculatus_M_contigs3730_1_1) or (H_canaliculatus_M_contigs72628_1_1 and H_canaliculatus_M_contigs26650_1_1 and H_canaliculatus_M_contigs39993_1_1) or (H_canaliculatus_M_contigs59746_1_1 and H_canaliculatus_M_contigs24061_1_1) or (H_canaliculatus_M_contigs5565_3_1 and H_canaliculatus_M_contigs27304_1_1 and H_canaliculatus_M_contigs35184_1_1 and H_canaliculatus_M_contigs38478_1_1) or (H_canaliculatus_M_contigs5565_3_1 and H_canaliculatus_M_contigs35184_1_1 and H_canaliculatus_M_contigs38478_1_1) or (H_canaliculatus_M_contigs46176_1_1) or (H_canaliculatus_M_contigs35184_1_1 and H_canaliculatus_M_contigs38478_1_1) or (H_canaliculatus_M_contigs39993_1_1) or (H_canaliculatus_M_contigs48587_1_1 and H_canaliculatus_M_contigs42323_1_1) or (H_canaliculatus_M_contigs42862_1_1) or (H_canaliculatus_M_contigs77022_1_1) or (H_canaliculatus_M_contigs43943_1_1)

3. D-Glyceraldehyde-3-phosphate:NAD+ oxidoreductase(phosphorylating)
   D-glyceraldehyde 3-phosphate + phosphate + NAD+ <-> H+ + 3-phospho-D-glyceroyl phosphate + NADH  (cytosol)
   Genes: (H_canaliculatus_M_contigs24095_1_1) or (H_canaliculatus_M_contigs1939_2_1) or (H_canaliculatus_M_contigs47280_1_1) or (H_canaliculatus_M_contigs76145_1_1 and H_canaliculatus_M_contigs12996_1_2) or (H_canaliculatus_M_contigs5931_2_1 and H_canaliculatus_M_contigs5931_1_1) or (H_canaliculatus_M_contigs26651_2_1) or (H_canaliculatus_M_contigs36595_1_1 and H_canaliculatus_M_contigs24239_1_1) or (H_canaliculatus_M_contigs76145_1_1) or (H_canaliculatus_M_contigs31333_1_1 and H_canaliculatus_M_contigs12726_1_1) or (H_canaliculatus_M_contigs24239_1_1) or (H_canaliculatus_M_contigs5931_2_1) or (H_canaliculatus_M_contigs31333_1_1) or (H_canaliculatus_M_contigs36595_1_1) or (H_canaliculatus_M_contigs12726_1_1) or (H_canaliculatus_M_contigs5931_1_1) or (H_canaliculatus_M_contigs19476_1_2) or (H_canaliculatus_M_contigs17842_1_1) or (H_canaliculatus_M_contigs60920_1_1) or (H_canaliculatus_M_contigs529_3_2) or (H_canaliculatus_M_contigs17869_1_1)

4. ATP:3-phospho-D-glycerate 1-phosphotransferase
   3-phospho-D-glycerate + ATP <-> 3-phospho-D-glyceroyl phosphate + ADP  (cytosol)
   Genes: (H_canaliculatus_M_contigs5043_2_1) or (H_canaliculatus_M_contigs15538_2_1) or (H_canaliculatus_M_contigs22160_1_1) or (H_canaliculatus_M_contigs17127_1_1) or (H_canaliculatus_M_contigs8758_1_1) or (H_canaliculatus_M_contigs17127_1_1 and H_canaliculatus_M_contigs61987_1_1 and H_canaliculatus_M_contigs40760_1_1) or (H_canaliculatus_M_contigs26095_1_1) or (H_canaliculatus_M_contigs10729_1_1 and H_canaliculatus_M_contigs31503_1_1 and H_canaliculatus_M_contigs73495_2_1 and H_canaliculatus_M_contigs26095_1_1) or (H_canaliculatus_M_contigs1670_1_1) or (H_canaliculatus_M_contigs15538_1_1) or (H_canaliculatus_M_contigs1426_1_1) or (H_canaliculatus_M_contigs53436_1_1 and H_canaliculatus_M_contigs15050_2_1) or (H_canaliculatus_M_contigs30164_1_1) or (H_canaliculatus_M_contigs5471_2_2) or (H_canaliculatus_M_contigs15050_1_1) or (H_canaliculatus_M_contigs15538_2_1 and H_canaliculatus_M_contigs15050_1_1) or (H_canaliculatus_M_contigs40760_1_1) or (H_canaliculatus_M_contigs15538_2_1 and H_canaliculatus_M_contigs53436_1_1 and H_canaliculatus_M_contigs15050_2_1 and H_canaliculatus_M_contigs1426_1_1 and H_canaliculatus_M_contigs15050_1_1) or (H_canaliculatus_M_contigs61987_1_1 and H_canaliculatus_M_contigs40760_1_1) or (H_canaliculatus_M_contigs1426_1_1 and H_canaliculatus_M_contigs15538_2_1 and H_canaliculatus_M_contigs15050_1_1) or (H_canaliculatus_M_contigs8758_1_1 and H_canaliculatus_M_contigs4811_1_1 and H_canaliculatus_M_contigs5471_2_2) or (H_canaliculatus_M_contigs16910_1_1 and H_canaliculatus_M_contigs22160_1_1 and H_canaliculatus_M_contigs30164_1_1) or (H_canaliculatus_M_contigs4811_1_1) or (H_canaliculatus_M_contigs10729_1_1 and H_canaliculatus_M_contigs31503_1_1 and H_canaliculatus_M_contigs73495_2_1) or (H_canaliculatus_M_contigs1917_1_1)

5. D-Glucose-6-phosphate:NADP+ 1-oxoreductase
   D-glucopyranose 6-phosphate + NADP+ -> H+ + 6-phospho D-glucono-1,5-lactone + NADPH  (cytosol)
   Genes: (H_canaliculatus_M_contigs2299_1_1 and H_canaliculatus_M_contigs3982_1_1) or (H_canaliculatus_M_contigs12427_1_1) or (H_canaliculatus_M_contigs2299_1_1) or (H_canaliculatus_M_contigs5449_1_1) or (H_canaliculatus_M_contigs17229_1_1) or (H_canaliculatus_M_contigs21116_1_1 and H_canaliculatus_M_contigs5449_1_1) or (H_canaliculatus_M_contigs3982_1_1) or (H_canaliculatus_M_contigs5220_1_1) or (H_canaliculatus_M_contigs12427_1_1 and H_canaliculatus_M_contigs5220_1_1 and H_canaliculatus_M_contigs17229_1_1) or (H_canaliculatus_M_contigs12427_1_1 and H_canaliculatus_M_contigs5220_1_1) or (H_canaliculatus_M_contigs21116_1_1)

6. 6-Phospho-D-glucono-1,5-lactone lactonohydrolase
   6-phospho D-glucono-1,5-lactone + H2O -> H+ + D-gluconate 6-phosphate  (cytosol)
   Genes: (H_canaliculatus_M_contigs658_1_1 and H_canaliculatus_M_contigs34832_1_1) or (H_canaliculatus_M_contigs39757_1_1) or (H_canaliculatus_M_contigs34832_1_1) or (H_canaliculatus_M_contigs72747_1_1)

7. 2-Phospho-D-glycerate 2,3-phosphomutase
   2-phospho-D-glycerate <-> 3-phospho-D-glycerate  (cytosol)
   Genes: (H_canaliculatus_M_contigs1943_2_1) or (H_canaliculatus_M_contigs11254_1_2) or (H_canaliculatus_M_contigs7398_1_1) or (H_canaliculatus_M_contigs11946_2_1) or (H_canaliculatus_M_contigs52991_1_1 and H_canaliculatus_M_contigs57855_1_1) or (H_canaliculatus_M_contigs41425_1_1) or (H_canaliculatus_M_contigs24682_1_1 and H_canaliculatus_M_contigs27675_1_1) or (H_canaliculatus_M_contigs41425_1_1 and H_canaliculatus_M_contigs43831_1_1) or (H_canaliculatus_M_contigs56996_1_1) or (H_canaliculatus_M_contigs27675_1_1) or (H_canaliculatus_M_contigs57855_1_1) or (H_canaliculatus_M_contigs2983_2_1) or (H_canaliculatus_M_contigs52991_1_1) or (H_canaliculatus_M_contigs69264_1_1 and H_canaliculatus_M_contigs7398_2_1 and H_canaliculatus_M_contigs59878_1_1) or (H_canaliculatus_M_contigs24682_1_1) or (H_canaliculatus_M_contigs7398_2_1) or (H_canaliculatus_M_contigs69264_1_1 and H_canaliculatus_M_contigs46368_1_1 and H_canaliculatus_M_contigs59878_1_1 and H_canaliculatus_M_contigs27675_1_1 and H_canaliculatus_M_contigs7398_2_1 and H_canaliculatus_M_contigs2983_2_1 and H_canaliculatus_M_contigs24682_1_1) or (H_canaliculatus_M_contigs59878_1_1) or (H_canaliculatus_M_contigs78397_1_1)

Genes: H_canaliculatus_M_contigs1729_1_1, H_canaliculatus_M_contigs11350_2_1, H_canaliculatus_M_contigs47197_1_1, H_canaliculatus_M_contigs612_3_2, H_canaliculatus_M_contigs60569_1_1, H_canaliculatus_M_contigs49682_1_1, H_canaliculatus_M_contigs23825_1_1, H_canaliculatus_M_contigs658_1_1, H_canaliculatus_M_contigs34832_1_1, H_canaliculatus_M_contigs39757_1_1, H_canaliculatus_M_contigs72747_1_1, H_canaliculatus_M_contigs24095_1_1, H_canaliculatus_M_contigs1939_2_1, H_canaliculatus_M_contigs47280_1_1, H_canaliculatus_M_contigs76145_1_1, H_canaliculatus_M_contigs12996_1_2, H_canaliculatus_M_contigs5931_2_1, H_canaliculatus_M_contigs5931_1_1, H_canaliculatus_M_contigs26651_2_1, H_canaliculatus_M_contigs36595_1_1, H_canaliculatus_M_contigs24239_1_1, H_canaliculatus_M_contigs31333_1_1, H_canaliculatus_M_contigs12726_1_1, H_canaliculatus_M_contigs19476_1_2, H_canaliculatus_M_contigs17842_1_1, H_canaliculatus_M_contigs60920_1_1, H_canaliculatus_M_contigs529_3_2, H_canaliculatus_M_contigs17869_1_1, H_canaliculatus_M_contigs2299_1_1, H_canaliculatus_M_contigs3982_1_1, H_canaliculatus_M_contigs12427_1_1, H_canaliculatus_M_contigs5449_1_1, H_canaliculatus_M_contigs17229_1_1, H_canaliculatus_M_contigs21116_1_1, H_canaliculatus_M_contigs5220_1_1, H_canaliculatus_M_contigs59746_1_1, H_canaliculatus_M_contigs24061_1_1, H_canaliculatus_M_contigs20497_1_1, H_canaliculatus_M_contigs5565_3_1, H_canaliculatus_M_contigs72628_1_1, H_canaliculatus_M_contigs35184_1_1, H_canaliculatus_M_contigs27304_1_1, H_canaliculatus_M_contigs26650_1_1, H_canaliculatus_M_contigs3730_1_1, H_canaliculatus_M_contigs39993_1_1, H_canaliculatus_M_contigs38478_1_1, H_canaliculatus_M_contigs46176_1_1, H_canaliculatus_M_contigs48587_1_1, H_canaliculatus_M_contigs42323_1_1, H_canaliculatus_M_contigs42862_1_1, H_canaliculatus_M_contigs77022_1_1, H_canaliculatus_M_contigs43943_1_1, H_canaliculatus_M_contigs5043_2_1, H_canaliculatus_M_contigs15538_2_1, H_canaliculatus_M_contigs22160_1_1, H_canaliculatus_M_contigs17127_1_1, H_canaliculatus_M_contigs8758_1_1, H_canaliculatus_M_contigs61987_1_1, H_canaliculatus_M_contigs40760_1_1, H_canaliculatus_M_contigs26095_1_1, H_canaliculatus_M_contigs10729_1_1, H_canaliculatus_M_contigs31503_1_1, H_canaliculatus_M_contigs73495_2_1, H_canaliculatus_M_contigs1670_1_1, H_canaliculatus_M_contigs15538_1_1, H_canaliculatus_M_contigs1426_1_1, H_canaliculatus_M_contigs53436_1_1, H_canaliculatus_M_contigs15050_2_1, H_canaliculatus_M_contigs30164_1_1, H_canaliculatus_M_contigs5471_2_2, H_canaliculatus_M_contigs15050_1_1, H_canaliculatus_M_contigs4811_1_1, H_canaliculatus_M_contigs16910_1_1, H_canaliculatus_M_contigs1917_1_1, H_canaliculatus_M_contigs1943_2_1, H_canaliculatus_M_contigs11254_1_2, H_canaliculatus_M_contigs7398_1_1, H_canaliculatus_M_contigs11946_2_1, H_canaliculatus_M_contigs52991_1_1, H_canaliculatus_M_contigs57855_1_1, H_canaliculatus_M_contigs41425_1_1, H_canaliculatus_M_contigs24682_1_1, H_canaliculatus_M_contigs27675_1_1, H_canaliculatus_M_contigs43831_1_1, H_canaliculatus_M_contigs56996_1_1, H_canaliculatus_M_contigs2983_2_1, H_canaliculatus_M_contigs69264_1_1, H_canaliculatus_M_contigs7398_2_1, H_canaliculatus_M_contigs59878_1_1, H_canaliculatus_M_contigs46368_1_1, H_canaliculatus_M_contigs78397_1_1

Subsystem: Entner-Doudoroff pathway I